Pathway: AGE-RAGE signaling pathway in diabetic complications - Equus przewalskii (Przewalski's horse)
KEGG pathway epz04933
Organism: Equus przewalskii (Przewalski's horse) (Eukaryotes > Animals > Mammals > Perissodactyla)
Projected from a reference pathway through KEGG orthologs, so not all of it need apply to this organism.
Class: Human Diseases > Endocrine and metabolic disease

Interactions and regulation (reference wiring, genes placed by orthology):
AGT activates AGTR1.
AGTR1 indirectly activates TGFB2/TGFB3 and TGFB1.
TGFB1 activates TGFBR2.
TGFB2/TGFB3 activates TGFBR2.
TGFBR1 phosphorylates SMAD2/SMAD3.
SMAD2/SMAD3 activates SMAD4.
Calcium cation activates PRKCA group (PRKCA, PRKCB, PRKCD, PRKCE, PRKCZ).
PRKCA group indirectly activates MAPK3/MAPK1, MAPK12 group (MAPK12, MAPK11, MAPK13, MAPK14) and MAPK8/MAPK10/MAPK9 by phosphorylation.
PRKCA group indirectly activates NOX1/CYBB/NOX4.
MAPK12 group indirectly activates JUN and RELA/NFKB1.
MAPK12 group indirectly activates SMAD2/SMAD3 by phosphorylation.
JUN induces expression of TGFB1, AGER, VEGFA group (VEGFA, VEGFB, VEGFC, VEGFD), 103543272 [CCL2], SERPINE1, SELE, VCAM1, ICAM1, MMP2, IL1A group (IL1A, IL1B, 103545473 [IL1B], 139075665 [IL1B]), IL6, CXCL8, TNF, F3, EDN1 and THBD.
RELA/NFKB1 induces expression of AGER, VEGFA group, 103543272 [CCL2], SERPINE1, SELE, VCAM1, ICAM1, MMP2, IL1A group, IL6, CXCL8, TNF, F3, EDN1 and THBD.
MAPK3/MAPK1 indirectly activates JUN and RELA/NFKB1.
MAPK3/MAPK1 indirectly activates SMAD2/SMAD3 by phosphorylation.
MAPK8/MAPK10/MAPK9 indirectly activates JUN and RELA/NFKB1.
[Protein]-N(epsilon)-(carboxymethyl)lysine/[Protein]-N(epsilon)-(carboxyethyl)lysine/[Protein]-pyrraline activates AGER.
AGER activates NOX1/CYBB/NOX4 and DIAPH1.
AGER indirectly activates PLCD1 group (PLCD1, PLCD3, PLCD4, PLCB3, PLCB4, PLCB2, PLCB1, PLCG1, PLCG2, PLCE1) and PIK3CD group (PIK3CD, PIK3CB, PIK3CA, PIK3R1, PIK3R3, PIK3R2, 103554655 [PIK3CA_B_D]).
AGER activates JAK2 by phosphorylation.
PLCD1 group activates Diacylglycerol and D-myo-Inositol 1,4,5-trisphosphate.
Diacylglycerol activates PRKCA group.
DIAPH1 indirectly activates RAC1/CDC42/103552260 [RAC1].
RAC1/CDC42/103552260 [RAC1] indirectly activates MAPK8/MAPK10/MAPK9 and MAPK12 group.
PIK3CD group indirectly activates AKT1/AKT3/AKT2 and CASP3.
AKT1/AKT3/AKT2 indirectly activates RELA/NFKB1.
JAK2 activates STAT3, STAT1/STAT3 and STAT5A/103550391 [STAT5B] by phosphorylation.
STAT3 induces expression of PIM1 and NFATC1/103563745 [NFATC1].
PIM1 indirectly activates NFATC1/103563745 [NFATC1].
STAT5A/103550391 [STAT5B] induces expression of CCND1.
STAT1/STAT3 induces expression of COL1A1/COL1A2.
HRAS group (HRAS, KRAS, NRAS, 139085032 [KRAS]) indirectly activates MAPK3/MAPK1 and MAPK12 group.
N-Acylsphingosine indirectly activates MAPK8/MAPK10/MAPK9 and MAPK12 group.
MAPK12 group indirectly activates FOXO1 and BAX.
MAPK12 group indirectly inhibits BCL2.
BAX indirectly activates CASP3.
BCL2 indirectly activates CASP3.
MAPK8/MAPK10/MAPK9 indirectly activates FOXO1 and BAX.
MAPK8/MAPK10/MAPK9 indirectly inhibits BCL2.
NOS3 indirectly activates MAPK12 group and MAPK8/MAPK10/MAPK9.
AGER indirectly activates PRKCB.
PRKCB indirectly activates MAPK8/MAPK10/MAPK9.
MAPK8/MAPK10/MAPK9 indirectly activates EGR1.

Genes:
PIK3CD (103549076): phosphatidylinositol-4,5-bisphosphate 3-kinase catalytic subunit delta [K00922; EC 2.7.1.153]
PIK3CB (103550588): phosphatidylinositol 4,5-bisphosphate 3-kinase catalytic subunit beta isoform [K00922; EC 2.7.1.153]
PIK3CA (103552150): phosphatidylinositol-4,5-bisphosphate 3-kinase catalytic subunit alpha [K00922; EC 2.7.1.153]
103554655: phosphatidylinositol 4 [K00922; EC 2.7.1.153]
PLCG1 (103562208): phospholipase [K01116; EC 3.1.4.11]
MMP2 (103553197): 72 kDa type IV collagenase [K01398; EC 3.4.24.24]
CDK4 (103553644): cyclin dependent kinase 4 [K02089; EC 2.7.11.22]
BAX (103553312): BCL2 associated X, apoptosis regulator [K02159]
BCL2 (103550767): BCL2, apoptosis regulator [K02161]
CASP3 (103549132): caspase 3 [K02187; EC 3.4.22.56]
NFKB1 (103556719): nuclear factor kappa [K02580]
PIK3R1 (103548220): phosphoinositide-3-kinase regulatory subunit 1 [K02649]
PIK3R3 (103551868): phosphoinositide-3-kinase regulatory subunit 3 [K02649]
PIK3R2 (103561550): phosphoinositide-3-kinase regulatory subunit 2 [K02649]
PRKCA (103542405): protein kinase C alpha type isoform X1 [K02677; EC 2.7.11.13]
HRAS (103567332): HRas proto-oncogene, GTPase [K02833]
TNF (103562469): tumor necrosis factor [K03156]
F3 (103553869): tissue factor [K03901]
THBD (103565362): thrombomodulin [K03907]
SERPINE1 (103541183): serpin family E member 1 [K03982]
AGTR1 (103541538): angiotensin II receptor type 1 [K04166]
AGTR1 (103558752): angiotensin II receptor type 1 [K04166]
MAPK3 (103547261): mitogen-activated protein kinase 3 [K04371; EC 2.7.11.24]
MAPK1 (103562408): mitogen-activated protein kinase 1 [K04371; EC 2.7.11.24]
IL1A (103559673): interleukin 1 alpha [K04383]
TGFBR2 (103567708): transforming growth factor beta receptor 2 [K04388; EC 2.7.11.30]
103552260: ras-related C3 botulinum toxin substrate 1-like [K04392]
RAC1 (103555780): ras-related C3 botulinum toxin substrate 1 isoform X1 [K04392]
CDC42 (103558482): cell division cycle 42 [K04393]
MAPK8 (103549414): mitogen-activated protein kinase 8 [K04440; EC 2.7.11.24]
MAPK10 (103553980): mitogen-activated protein kinase 10 [K04440; EC 2.7.11.24]
MAPK9 (103567629): mitogen-activated protein kinase 9 [K04440; EC 2.7.11.24]
MAPK12 (103559485): mitogen-activated protein kinase 12 [K04441; EC 2.7.11.24]
MAPK11 (103559491): mitogen-activated protein kinase 11 [K04441; EC 2.7.11.24]
MAPK13 (103563198): mitogen-activated protein kinase 13 [K04441; EC 2.7.11.24]
MAPK14 (103565534): mitogen-activated protein kinase 14 [K04441; EC 2.7.11.24]
NFATC1 (103540718): nuclear factor of activated T-cells, cytoplasmic 1 isoform X1 [K04446]
103563745: nuclear factor of activated T-cells [K04446]
JAK2 (103554269): Janus kinase 2 [K04447; EC 2.7.10.2]
JUN (139081876): transcription factor Jun [K04448]
AKT1 (103540249): AKT serine/threonine kinase 1 [K04456; EC 2.7.11.1]
AKT3 (103555421): AKT serine/threonine kinase 3 [K04456; EC 2.7.11.1]
AKT2 (103560497): AKT serine/threonine kinase 2 [K04456; EC 2.7.11.1]
SMAD2 (103548562): SMAD family member 2 [K04500]
SMAD4 (103558026): SMAD family member 4 [K04501]
CCND1 (103542876): G1/S-specific cyclin-D1 [K04503]
IL1B (103544835): interleukin 1 beta [K04519]
103545473: interleukin-1 beta-like [K04519]
139075665: interleukin-1 beta-like [K04519]
TGFBR1 (103555266): transforming growth factor beta receptor 1 [K04674; EC 2.7.11.30]
STAT3 (103550364): signal transducer and activator of transcription 3 [K04692]
PIM1 (103556604): Pim-1 proto-oncogene, serine/threonine kinase [K04702; EC 2.7.11.1]
RELA (103543692): RELA proto-oncogene, NF-kB subunit [K04735]
IL6 (103561141): interleukin 6 [K05405]
VEGFA (103548136): vascular endothelial growth factor [K05448]
VEGFC (103551779): vascular endothelial growth factor [K05449]
VEGFD (103564509): vascular endothelial growth factor [K05449]
FN1 (103563053): fibronectin 1 [K05717]
DIAPH1 (103550692): protein diaphanous homolog 1 isoform X1 [K05740]
PLCD1 (103553904): phospholipase [K05857; EC 3.1.4.11]
PLCD3 (103554680): phospholipase [K05857; EC 3.1.4.11]
PLCD4 (103561954): phospholipase [K05857; EC 3.1.4.11]
PLCB3 (103542193): phospholipase [K05858; EC 3.1.4.11]
PLCB4 (103559733): phospholipase [K05858; EC 3.1.4.11]
PLCB2 (103561633): phospholipase [K05858; EC 3.1.4.11]
PLCB1 (103562440): phospholipase [K05858; EC 3.1.4.11]
PLCG2 (103558212): phospholipase [K05859; EC 3.1.4.11]
PLCE1 (103559297): phospholipase [K05860; EC 3.1.4.11]
PRKCD (103546514): protein kinase C delta type isoform X1 [K06068; EC 2.7.11.13]
COL1A1 (103549571): collagen type I alpha 1 chain [K06236]
COL1A2 (103553631): collagen type I alpha 2 chain [K06236]
COL4A6 (103540115): collagen alpha-6(IV) chain isoform X1 [K06237]
COL4A3 (103547138): collagen type IV alpha 3 chain [K06237]
COL4A4 (103547140): collagen type IV alpha 4 chain [K06237]
COL4A2 (103556641): collagen type IV alpha 2 chain [K06237]
COL4A1 (103556643): collagen type IV alpha 1 chain [K06237]
COL4A5 (103559208): collagen type IV alpha 5 chain [K06237]
ICAM1 (103558066): intercellular adhesion molecule 1 [K06490]
SELE (103554470): selectin E [K06494]
VCAM1 (103550058): vascular cell adhesion molecule 1 [K06527]
CDKN1B (103552733): cyclin dependent kinase inhibitor 1B [K06624]
FOXO1 (103552024): forkhead box O1 [K07201]
KRAS (103546629): KRAS proto-oncogene, GTPase [K07827]
139085032: GTPase KRas [K07827]
NRAS (103552675): neuroblastoma RAS viral oncogene homolog [K07828]
NOX1 (103567392): NADPH oxidase 1 [K08008]
EGR1 (103551354): early growth response 1 [K09203]
AGT (103561130): angiotensinogen [K09821]
CXCL8 (103566768): C-X-C motif chemokine ligand 8 [K10030]
STAT1 (103548655): signal transducer and activator of transcription 1 [K11220]
STAT5A (103550390): signal transducer and activator of transcription 5A [K11223]
103550391: signal transducer and activator of transcription 5B [K11224]
NOS3 (103540937): nitric oxide synthase 3 [K13242; EC 1.14.13.39]
TGFB1 (103562543): transforming growth factor beta 1 [K13375]
TGFB2 (103543045): transforming growth factor beta 2 [K13376]
TGFB3 (103555506): transforming growth factor beta 3 [K13377]
103543272: C-C motif chemokine 2 [K14624]
EDN1 (103552897): endothelin 1 [K16366]
VEGFB (103542197): vascular endothelial growth factor [K16858]
PRKCE (103549602): protein kinase [K18050; EC 2.7.11.13]
PRKCZ (103559872): protein kinase [K18952; EC 2.7.11.13]
PRKCB (103558165): protein kinase [K19662; EC 2.7.11.13]
COL3A1 (103542003): collagen alpha-1(III) chain isoform X1 [K19720]
AGER (103566647): advanced glycosylation end-product specific receptor [K19722]
CYBB (103540976): cytochrome b-245 heavy chain [K21421; EC 1.-.-.-]
NOX4 (103547856): NADPH oxidase 4 [K21423; EC 1.6.3.-]
SMAD3 (103549637): SMAD family member 3 [K23605]
